Thiamine diphosphate biosynthesis in Paenibacillus dendritiformis C454

Class: Cofactor biosynthesis. Proteins placed by automatic annotation (unreviewed entries).

Sub-pathway: 4-methyl-5-(2-phosphoethyl)-thiazole from 5-(2-hydroxyethyl)-4-methylthiazole
Step 1 of 1: hydroxyethylthiazole kinase (EC 2.7.1.50). Genes: thiM (PDENDC454_01110, H3S9P3)
  5-(2-hydroxyethyl)-4-methylthiazole + ATP = 4-methyl-5-(2-phosphooxyethyl)-thiazole + ADP + H(+) [RHEA:24212]

Sub-pathway: thiamine phosphate from 4-amino-2-methyl-5-diphosphomethylpyrimidine and 4-methyl-5-(2-phosphoethyl)-thiazole
Step 1 of 1: thiamine phosphate synthase (EC 2.5.1.3). Genes: thiE (PDENDC454_01100, H3S9P1)
  2-[(2R,5Z)-2-carboxy-4-methylthiazol-5(2H)-ylidene]ethyl phosphate + 4-amino-2-methyl-5-(diphosphooxymethyl)pyrimidine + 2 H(+) = thiamine phosphate + CO2 + diphosphate [RHEA:47844]
  2-(2-carboxy-4-methylthiazol-5-yl)ethyl phosphate + 4-amino-2-methyl-5-(diphosphooxymethyl)pyrimidine + 2 H(+) = thiamine phosphate + CO2 + diphosphate [RHEA:47848]
  4-methyl-5-(2-phosphooxyethyl)-thiazole + 4-amino-2-methyl-5-(diphosphooxymethyl)pyrimidine + H(+) = thiamine phosphate + diphosphate [RHEA:22328]

Not placed at a step:
Member: tRNA uracil 4-sulfurtransferase (EC 2.8.1.4). Genes: thiI (PDENDC454_05451, H3SC99)
  [ThiI sulfur-carrier protein]-S-sulfanyl-L-cysteine + a uridine in tRNA + 2 reduced [2Fe-2S]-[ferredoxin] + ATP + H(+) = [ThiI sulfur-carrier protein]-L-cysteine + a 4-thiouridine in tRNA + 2 oxidized [2Fe-2S]-[ferredoxin] + AMP + diphosphate [RHEA:24176]
  [ThiS sulfur-carrier protein]-C-terminal Gly-Gly-AMP + S-sulfanyl-L-cysteinyl-[cysteine desulfurase] + AH2 = [ThiS sulfur-carrier protein]-C-terminal-Gly-aminoethanethioate + L-cysteinyl-[cysteine desulfurase] + A + AMP + 2 H(+) [RHEA:43340]
Member: aminopyrimidine aminohydrolase (EC 3.5.99.2). Genes: PDENDC454_20977 (H3SKW1)
  4-amino-5-aminomethyl-2-methylpyrimidine + H2O = 4-amino-5-hydroxymethyl-2-methylpyrimidine + NH4(+) [RHEA:31799]
  thiamine + H2O = 5-(2-hydroxyethyl)-4-methylthiazole + 4-amino-5-hydroxymethyl-2-methylpyrimidine + H(+) [RHEA:17509]
